# Lipid metabolism > lipid trafficking > endoplasmic reticulum-plasma membrane lipid transfer > lipid transfer protein (ORP3a)

Organism: Malus domestica
Source: MapMan bin assignment (PLAZA 5.0)

Genes assigned to this bin (4):
MD03G1090000, MD04G1130200, MD11G1099300, MD12G1143300

Identifier: 5.8.1.1
Parent bin: Lipid metabolism > lipid trafficking > endoplasmic reticulum-plasma membrane lipid transfer
